MapMan bin: Cellular respiration > oxidative phosphorylation > NADH dehydrogenase complex > non-core modules > component NduFS4
Species: Brachypodium distachyon
Database: MapMan bin assignment (PLAZA 5.0)
Identifier: 2.4.1.4.3
Parent bin: Cellular respiration > oxidative phosphorylation > NADH dehydrogenase complex > non-core modules

Genes assigned to this bin (1):
- LOC100833859 (NADH dehydrogenase [ubiquinone] iron-sulfur protein 4, mitochondrial)
